UDP-N-acetyl-alpha-D-glucosamine biosynthesis in Vibrio nigripulchritudo

Class: Nucleotide-sugar biosynthesis. Proteins placed by automatic annotation (unreviewed entries).

Sub-pathway: UDP-N-acetyl-alpha-D-glucosamine from N-acetyl-alpha-D-glucosamine 1-phosphate
Step 1 of 1: UDP-N-acetylglucosamine diphosphorylase (EC 2.7.7.23); glucosamine-1-phosphate N-acetyltransferase (EC 2.3.1.157). Genes: glmU (VIBNI_A3859, U4KAK6)
  N-acetyl-alpha-D-glucosamine 1-phosphate + UTP + H(+) = UDP-N-acetyl-alpha-D-glucosamine + diphosphate [RHEA:13509]
  alpha-D-glucosamine 1-phosphate + acetyl-CoA = N-acetyl-alpha-D-glucosamine 1-phosphate + CoA + H(+) [RHEA:13725]
